Glyoxylate cycle in Pandoraea pneumonica

Class: Carbohydrate metabolism. Proteins placed by automatic annotation (unreviewed entries).

Sub-pathway: (S)-malate from isocitrate
Step 2 of 2: malate synthase (EC 2.3.3.9). Genes: PPN31114_01137 (A0A5E4SZ83), glcB (PPN31114_02186, A0A5E4UQN5)
  glyoxylate + acetyl-CoA + H2O = (S)-malate + CoA + H(+) [RHEA:18181]
